AMP biosynthesis via salvage pathway in Ceratobasidium theobromae

Class: Purine metabolism. Proteins placed by automatic annotation (unreviewed entries).

Sub-pathway: AMP from adenine
Step 1 of 1: adenine phosphoribosyltransferase (EC 2.4.2.7). Genes: CTheo_2284 (A0A5N5QRL4)
  AMP + diphosphate = 5-phospho-alpha-D-ribose 1-diphosphate + adenine [RHEA:16609]

Sub-pathway: AMP from adenosine
Step 1 of 1: adenosine kinase (EC 2.7.1.20). Genes: CTheo_3385 (A0A5N5QMZ8)
  adenosine + ATP = AMP + ADP + H(+) [RHEA:20824]
